A KEGG organism pathway
Organism: Sinorhizobium medicae (Prokaryotes > Bacteria > Alphaproteobacteria > Sinorhizobium)
The steps and any description are KEGG's general ones. This genome's genes are matched to them by orthology.

Reaction sequence 1 (genes listed for only part of it):
1) Hydroxyproline <=> cis-4-Hydroxy-D-proline (R03296, EC 5.1.1.8). Catalysed by 4-hydroxyproline epimerase: Smed_3863.
2) cis-4-Hydroxy-D-proline => 1-Pyrroline-4-hydroxy-2-carboxylate. Reaction R11428. No gene is listed for this step.
3) 1-Pyrroline-4-hydroxy-2-carboxylate => 2,5-Dioxopentanoate. 1-Pyrroline-4-hydroxy-2-carboxylate + H2O <=> 2,5-Dioxopentanoate + Ammonia (R02280, EC 3.5.4.22). Catalysed by 1-pyrroline-4-hydroxy-2-carboxylate deaminase: Smed_3873.
4) 2,5-Dioxopentanoate => 2-Oxoglutarate. 2,5-Dioxopentanoate + NADP+ + H2O <=> 2-Oxoglutarate + NADPH + H+ (R00264, EC 1.2.1.26). Catalysed by 2,5-dioxopentanoate dehydrogenase: Smed_5547, Smed_3869.

Further reactions:
  D-Arginine => 5-Guanidino-2-oxopentanoate. D-Arginine + Acceptor + H2O <=> 5-Guanidino-2-oxopentanoate + Ammonia + Reduced acceptor (R11018, EC 1.4.99.6). Catalysed by D-arginine dehydrogenase: Smed_4669.
  D-Ornithine <=> 5-Amino-2-oxopentanoic acid. D-Ornithine + 2-Oxo acid <=> 5-Amino-2-oxopentanoic acid + D-Amino acid (R02459, EC 2.6.1.21). Catalysed by D-alanine transaminase: Smed_1094, Smed_5171.
  D-Arginine <=> 5-Guanidino-2-oxopentanoate. D-Arginine + 2-Oxo acid <=> 5-Guanidino-2-oxopentanoate + D-Amino acid (R02924, EC 2.6.1.21). Catalysed by D-alanine transaminase: Smed_1094, Smed_5171.
  L-Alanine <=> D-Alanine (R00401, EC 5.1.1.1). Catalysed by alanine racemase: Smed_0730.
  D-Alanine <=> Pyruvate. D-Alanine + 2-Oxoglutarate <=> Pyruvate + D-Glutamate (R01148, EC 2.6.1.21). Catalysed by D-alanine transaminase: Smed_1094, Smed_5171.
  D-Alanine => D-Alanyl-D-alanine. ATP + 2 D-Alanine <=> ADP + Orthophosphate + D-Alanyl-D-alanine (R01150, EC 6.3.2.4). Catalysed by D-alanine-D-alanine ligase: Smed_2077.
  D-Alanine <=> Pyruvate. D-Amino acid + Pyruvate <=> 2-Oxo acid + D-Alanine (R01344, EC 2.6.1.21). Catalysed by D-alanine transaminase: Smed_1094, Smed_5171.
  L-Aspartate <=> D-Aspartate (R00491, EC 5.1.1.13). Catalysed by aspartate racemase: Smed_1970.
  D-Glutamine => D-Glutamate. D-Glutamine + H2O <=> D-Glutamate + Ammonia (R01579, EC 3.5.1.2). Catalysed by glutaminase: Smed_1513; phosphoribosylformylglycinamidine synthase subunit PurQ / glutaminase: Smed_1500.
  D-Glutamate => UDP-N-acetylmuramoyl-L-alanyl-D-glutamate. ATP + UDP-N-acetylmuramoyl-L-alanine + D-Glutamate <=> ADP + Orthophosphate + UDP-N-acetylmuramoyl-L-alanyl-D-glutamate (R02783, EC 6.3.2.9). Catalysed by UDP-N-acetylmuramoylalanine--D-glutamate ligase: Smed_2084.
  N-Acetyl-D-glutamate <=> N-Acetyl-L-glutamate (R13097, EC 5.1.1.25). Catalysed by L-Ala-D/L-Glu epimerase / N-acetyl-D-glutamate racemase: Smed_1555.
  L-Glutamate <=> D-Glutamate (R00260, EC 5.1.1.3). Catalysed by glutamate racemase: Smed_1516.
  D-Serine <=> Pyruvate. D-Serine <=> Pyruvate + Ammonia (R00221, EC 4.3.1.18). Catalysed by D-serine dehydratase: Smed_2092.
  D-Phenylalanine => Phenylpyruvate. D-Phenylalanine + H2O + Quinone <=> Phenylpyruvate + Ammonia + Hydroquinone (R01374, EC 1.4.5.1). Catalysed by D-amino-acid dehydrogenase: Smed_2093.
  D-Phenylalanine <=> Phenylpyruvate. D-Phenylalanine + 2-Oxoglutarate <=> Phenylpyruvate + D-Glutamate (R01582, EC 2.6.1.21). Catalysed by D-alanine transaminase: Smed_1094, Smed_5171.
  LL-2,6-Diaminoheptanedioate <=> meso-2,6-Diaminoheptanedioate (R02735, EC 5.1.1.7). Catalysed by diaminopimelate epimerase: Smed_3093.
  meso-2,6-Diaminoheptanedioate => L-Lysine. meso-2,6-Diaminoheptanedioate <=> L-Lysine + CO2 (R00451, EC 4.1.1.20). Catalysed by diaminopimelate decarboxylase: Smed_2538.
  D-Lysine => 6-Amino-2-oxohexanoate. D-Lysine + 2-Oxo acid <=> 6-Amino-2-oxohexanoate + D-Amino acid (R02851, EC 2.6.1.21). Catalysed by D-alanine transaminase: Smed_1094, Smed_5171.

Compounds on the reference map, across all species:
Pyruvate; L-Glutamate; 2-Oxoglutarate; Oxaloacetate; Glycine; L-Alanine; L-Lysine; L-Aspartate; L-Arginine; L-Glutamine; L-Serine; L-Methionine; L-Ornithine; L-Phenylalanine; Acetaldehyde; L-Cysteine; D-Alanine; Putrescine; L-Histidine; L-Proline; Phenylpyruvate; L-Threonine; D-Glutamate; D-Aspartate; 5-Aminopentanoate; 2,5-Dioxopentanoate; D-Ornithine; N-Acetyl-L-glutamate; LL-2,6-Diaminoheptanedioate; meso-2,6-Diaminoheptanedioate; UDP-N-acetylmuramoyl-L-alanyl-D-glutamate; D-Lysine; D-Serine; D-Proline; D-Arginine; D-Cysteine; D-Glutamine; D-Threonine; D-Methionine; D-Alanyl-D-alanine; 5-Amino-2-oxopentanoic acid; Hydroxyproline; 4-Methylthio-2-oxobutanoic acid; Bacitracin; Cadaverine; D-Lombricine; 5-Oxo-D-proline; D-Phenylalanine; N-Phospho-D-lombricine; 6-Amino-2-oxohexanoate; 2-Amino-4-oxopentanoic acid; cis-4-Hydroxy-D-proline; 1-Pyrroline-2-carboxylate; 5-Guanidino-2-oxopentanoate; 5-D-Glutamyl-D-glutamyl-peptide; (2R,4S)-2,4-Diaminopentanoate; O-D-Alanyl-poly(ribitol phosphate); 1-Pyrroline-4-hydroxy-2-carboxylate; D-Alanyl-alanyl-poly(glycerolphosphate); (2R,5S)-2,5-Diaminohexanoate; N-Acetyl-D-phenylalanine; 2-Amino-5-oxohexanoate; Linatine; 2-Oxo-4-hydroxy-5-aminovalerate; Pyrrole-2-carboxylate; D-Histidine; Staphylopine; (2S)-2-Amino-4-{[(1R)-1-carboxy-2-(1H-imidazol-4-yl)ethyl]amino}butanoate; N-Acetyl-D-glutamate

The pathway described above: D-Amino acid metabolism - Sinorhizobium medicae
KEGG pathway smd00470
Class: Metabolism > Metabolism of other amino acids

Related pathways:
  Glycolysis / Gluconeogenesis; Citrate cycle (TCA cycle); Alanine, aspartate and glutamate metabolism; Glycine, serine and threonine metabolism; Cysteine and methionine metabolism; Lysine biosynthesis; Lysine degradation; Arginine and proline metabolism; Histidine metabolism; Phenylalanine metabolism; Peptidoglycan biosynthesis; Pyruvate metabolism
